Protein homeostasis > protein quality control > ribosome-associated chaperone activities > NAC chaperone heterodimer > subunit beta
Punica granatum, MapMan bin assignment (PLAZA 5.0)

Identifier: 19.1.2.1.2
Parent bin: Protein homeostasis > protein quality control > ribosome-associated chaperone activities > NAC chaperone heterodimer

Genes assigned to this bin (2):
- PGR044G2081
- PGR083G1514
